MapMan bin: Cell cycle organisation > DNA replication > preinitiation > origin recognition complex
Species: Populus trichocarpa
Database: MapMan bin assignment (PLAZA 5.0)
Identifier: 13.2.1.1
Parent bin: Cell cycle organisation > DNA replication > preinitiation
Child terms with annotated genes: Cell cycle organisation > DNA replication > preinitiation > origin recognition complex > component ORC1 (1); Cell cycle organisation > DNA replication > preinitiation > origin recognition complex > component ORC2 (1); Cell cycle organisation > DNA replication > preinitiation > origin recognition complex > component ORC3 (1); Cell cycle organisation > DNA replication > preinitiation > origin recognition complex > component ORC4 (1); Cell cycle organisation > DNA replication > preinitiation > origin recognition complex > component ORC5 (2); Cell cycle organisation > DNA replication > preinitiation > origin recognition complex > component ORC6 (1)

Cell cycle organisation > DNA replication > preinitiation > origin recognition complex > component ORC1 (1):
LOC7467361

Cell cycle organisation > DNA replication > preinitiation > origin recognition complex > component ORC2 (1):
LOC18096982

Cell cycle organisation > DNA replication > preinitiation > origin recognition complex > component ORC3 (1):
LOC7465625

Cell cycle organisation > DNA replication > preinitiation > origin recognition complex > component ORC4 (1):
LOC7488381

Cell cycle organisation > DNA replication > preinitiation > origin recognition complex > component ORC5 (2):
LOC7494090, Potri.001G135975

Cell cycle organisation > DNA replication > preinitiation > origin recognition complex > component ORC6 (1):
LOC7495305
